Thhalv10011695m.g targets
Eutrema salsugineum, PlantRegMap

Method: promoter motif matches that lie in conserved elements or pass the FunTFBS conservation filter

Targets with a functional binding site (FunTFBS) (239):
Thhalv10009916m.g Thhalv10014848m.g Thhalv10026847m.g Thhalv10029084m.g Thhalv10020939m.g Thhalv10000279m.g Thhalv10003881m.g Thhalv10011698m.g Thhalv10006526m.g Thhalv10016355m.g Thhalv10022718m.g Thhalv10008311m.g Thhalv10019138m.g Thhalv10017561m.g Thhalv10002122m.g Thhalv10027584m.g Thhalv10001860m.g Thhalv10012604m.g Thhalv10004901m.g Thhalv10029492m.g Thhalv10018808m.g Thhalv10009191m.g Thhalv10019111m.g Thhalv10004295m.g Thhalv10008605m.g
Thhalv10012117m.g Thhalv10013828m.g Thhalv10023056m.g Thhalv10012226m.g Thhalv10028432m.g Thhalv10020640m.g Thhalv10024402m.g Thhalv10006642m.g Thhalv10000172m.g Thhalv10018183m.g Thhalv10006259m.g Thhalv10020638m.g Thhalv10021602m.g Thhalv10015815m.g Thhalv10020173m.g Thhalv10012907m.g Thhalv10021139m.g Thhalv10015448m.g Thhalv10020867m.g Thhalv10016096m.g Thhalv10016784m.g Thhalv10017359m.g Thhalv10005611m.g Thhalv10029239m.g Thhalv10004757m.g
Thhalv10005597m.g Thhalv10020182m.g Thhalv10019781m.g Thhalv10025330m.g Thhalv10020471m.g Thhalv10024444m.g Thhalv10015155m.g Thhalv10027018m.g Thhalv10005568m.g Thhalv10003851m.g Thhalv10014998m.g Thhalv10006685m.g Thhalv10011340m.g Thhalv10027497m.g Thhalv10028953m.g Thhalv10003603m.g Thhalv10010278m.g Thhalv10015560m.g Thhalv10026683m.g Thhalv10015836m.g Thhalv10022659m.g Thhalv10020271m.g Thhalv10029174m.g Thhalv10015861m.g Thhalv10004872m.g
Thhalv10014691m.g Thhalv10020199m.g Thhalv10012314m.g Thhalv10002138m.g Thhalv10005273m.g Thhalv10004048m.g Thhalv10005749m.g Thhalv10013803m.g Thhalv10023544m.g Thhalv10018331m.g Thhalv10004845m.g Thhalv10016509m.g Thhalv10027183m.g Thhalv10009062m.g Thhalv10014152m.g Thhalv10020737m.g Thhalv10025856m.g Thhalv10016195m.g Thhalv10004084m.g Thhalv10023588m.g Thhalv10025699m.g Thhalv10026366m.g Thhalv10012425m.g Thhalv10002242m.g Thhalv10025656m.g
Thhalv10019344m.g Thhalv10024603m.g Thhalv10012597m.g Thhalv10008610m.g Thhalv10017636m.g Thhalv10004403m.g Thhalv10002311m.g Thhalv10021672m.g Thhalv10008907m.g Thhalv10018133m.g Thhalv10010195m.g Thhalv10029175m.g Thhalv10007957m.g Thhalv10021980m.g Thhalv10007812m.g Thhalv10028043m.g Thhalv10013516m.g Thhalv10016836m.g Thhalv10015193m.g Thhalv10000009m.g Thhalv10013549m.g Thhalv10019572m.g Thhalv10010081m.g Thhalv10007203m.g Thhalv10023655m.g
Thhalv10012541m.g Thhalv10022526m.g Thhalv10010891m.g Thhalv10011193m.g Thhalv10025480m.g Thhalv10024741m.g Thhalv10009456m.g Thhalv10010951m.g Thhalv10011014m.g Thhalv10004268m.g Thhalv10011345m.g Thhalv10027004m.g Thhalv10004143m.g Thhalv10015374m.g Thhalv10003648m.g Thhalv10024215m.g Thhalv10001406m.g Thhalv10021318m.g Thhalv10029447m.g Thhalv10023339m.g Thhalv10023584m.g Thhalv10008072m.g Thhalv10005826m.g Thhalv10018571m.g Thhalv10026538m.g
Thhalv10024800m.g Thhalv10022485m.g Thhalv10020556m.g Thhalv10024477m.g Thhalv10026014m.g Thhalv10013736m.g Thhalv10008099m.g Thhalv10020020m.g Thhalv10007138m.g Thhalv10000412m.g Thhalv10027154m.g Thhalv10019855m.g Thhalv10007000m.g Thhalv10026193m.g Thhalv10028720m.g Thhalv10029129m.g Thhalv10000626m.g Thhalv10021455m.g Thhalv10012625m.g Thhalv10025220m.g Thhalv10007564m.g Thhalv10013424m.g Thhalv10013011m.g Thhalv10007670m.g Thhalv10001740m.g
Thhalv10017484m.g Thhalv10023367m.g Thhalv10009643m.g Thhalv10028440m.g Thhalv10020232m.g Thhalv10025693m.g Thhalv10027115m.g Thhalv10020591m.g Thhalv10021665m.g Thhalv10021920m.g Thhalv10015847m.g Thhalv10019707m.g Thhalv10003570m.g Thhalv10008270m.g Thhalv10000230m.g Thhalv10017089m.g Thhalv10013403m.g Thhalv10005755m.g Thhalv10026268m.g Thhalv10007730m.g Thhalv10003513m.g Thhalv10004233m.g Thhalv10009082m.g Thhalv10012795m.g Thhalv10003806m.g
Thhalv10009639m.g Thhalv10010957m.g Thhalv10011938m.g Thhalv10027593m.g Thhalv10014394m.g Thhalv10000360m.g Thhalv10010221m.g Thhalv10010782m.g Thhalv10004631m.g Thhalv10023099m.g Thhalv10004543m.g Thhalv10014619m.g Thhalv10007345m.g Thhalv10001792m.g Thhalv10004865m.g Thhalv10005797m.g Thhalv10015583m.g Thhalv10009929m.g Thhalv10004612m.g Thhalv10018310m.g Thhalv10017018m.g Thhalv10027540m.g Thhalv10022049m.g Thhalv10021872m.g Thhalv10012465m.g
Thhalv10025252m.g Thhalv10013419m.g Thhalv10013048m.g Thhalv10005436m.g Thhalv10004016m.g Thhalv10024105m.g Thhalv10000120m.g Thhalv10009351m.g Thhalv10011359m.g Thhalv10021956m.g Thhalv10014150m.g Thhalv10007206m.g Thhalv10008639m.g Thhalv10017635m.g

Targets with a motif in a conserved element (839):
Thhalv10012317m.g, Thhalv10009881m.g, Thhalv10013631m.g, Thhalv10021458m.g, Thhalv10006637m.g, Thhalv10019904m.g, Thhalv10022329m.g, Thhalv10008308m.g, Thhalv10014140m.g, Thhalv10000819m.g, Thhalv10019220m.g, Thhalv10005370m.g, Thhalv10000096m.g, Thhalv10025907m.g, Thhalv10000501m.g, Thhalv10013106m.g, Thhalv10021795m.g, Thhalv10021106m.g, Thhalv10026337m.g, Thhalv10025797m.g, Thhalv10024509m.g, Thhalv10015122m.g, Thhalv10000963m.g, Thhalv10010952m.g, Thhalv10011026m.g,
Thhalv10021122m.g, Thhalv10016387m.g, Thhalv10012452m.g, Thhalv10020682m.g, Thhalv10025510m.g, Thhalv10028084m.g, Thhalv10004359m.g, Thhalv10002053m.g, Thhalv10009042m.g, Thhalv10027905m.g, Thhalv10018115m.g, Thhalv10020187m.g, Thhalv10026985m.g, Thhalv10011218m.g, Thhalv10003891m.g, Thhalv10025333m.g, Thhalv10003327m.g, Thhalv10012898m.g, Thhalv10016722m.g, Thhalv10012173m.g, Thhalv10011567m.g, Thhalv10010907m.g, Thhalv10006510m.g, Thhalv10011035m.g, Thhalv10001158m.g,
Thhalv10018964m.g, Thhalv10002690m.g, Thhalv10017380m.g, Thhalv10008444m.g, Thhalv10017729m.g, Thhalv10018590m.g, Thhalv10005299m.g, Thhalv10010000m.g, Thhalv10001507m.g, Thhalv10028830m.g, Thhalv10024300m.g, Thhalv10007278m.g, Thhalv10019087m.g, Thhalv10019655m.g, Thhalv10024073m.g, Thhalv10007416m.g, Thhalv10022752m.g, Thhalv10018020m.g, Thhalv10013095m.g, Thhalv10004575m.g, Thhalv10014770m.g, Thhalv10023930m.g, Thhalv10011040m.g, Thhalv10028349m.g, Thhalv10022040m.g,
Thhalv10024865m.g, Thhalv10025100m.g, Thhalv10006472m.g, Thhalv10021776m.g, Thhalv10001227m.g, Thhalv10019863m.g, Thhalv10025032m.g, Thhalv10013399m.g, Thhalv10017557m.g, Thhalv10020953m.g, Thhalv10017670m.g, Thhalv10011214m.g, Thhalv10007881m.g, Thhalv10024581m.g, Thhalv10026452m.g, Thhalv10019207m.g, Thhalv10007021m.g, Thhalv10009626m.g, Thhalv10015733m.g, Thhalv10018098m.g, Thhalv10004663m.g, Thhalv10013531m.g, Thhalv10017598m.g, Thhalv10008366m.g, Thhalv10011011m.g,
Thhalv10026432m.g, Thhalv10017485m.g, Thhalv10027773m.g, Thhalv10013082m.g, Thhalv10015931m.g, Thhalv10006291m.g, Thhalv10018427m.g, Thhalv10004905m.g, Thhalv10024273m.g, Thhalv10003576m.g, Thhalv10025712m.g, Thhalv10026310m.g, Thhalv10012033m.g, Thhalv10025548m.g, Thhalv10022275m.g, Thhalv10019887m.g, Thhalv10004820m.g, Thhalv10001736m.g, Thhalv10019527m.g, Thhalv10005318m.g, Thhalv10028498m.g, Thhalv10024296m.g, Thhalv10024037m.g, Thhalv10005989m.g, Thhalv10024341m.g,
Thhalv10006694m.g, Thhalv10004993m.g, Thhalv10020505m.g, Thhalv10027858m.g, Thhalv10023423m.g, Thhalv10018395m.g, Thhalv10017277m.g, Thhalv10007076m.g, Thhalv10017624m.g, Thhalv10027615m.g, Thhalv10029022m.g, Thhalv10007346m.g, Thhalv10014668m.g, Thhalv10027173m.g, Thhalv10002229m.g, Thhalv10013639m.g, Thhalv10021443m.g, Thhalv10004708m.g, Thhalv10021481m.g, Thhalv10014176m.g, Thhalv10013256m.g, Thhalv10014585m.g, Thhalv10025686m.g, Thhalv10016386m.g, Thhalv10014022m.g,
Thhalv10000208m.g, Thhalv10029403m.g, Thhalv10029130m.g, Thhalv10027502m.g, Thhalv10027580m.g, Thhalv10025539m.g, Thhalv10013195m.g, Thhalv10027587m.g, Thhalv10004759m.g, Thhalv10005509m.g, Thhalv10018938m.g, Thhalv10019488m.g, Thhalv10006570m.g, Thhalv10029095m.g, Thhalv10018029m.g, Thhalv10004526m.g, Thhalv10017135m.g, Thhalv10010864m.g, Thhalv10004010m.g, Thhalv10015538m.g, Thhalv10013789m.g, Thhalv10012891m.g, Thhalv10014804m.g, Thhalv10014851m.g, Thhalv10011071m.g,
Thhalv10000776m.g, Thhalv10000637m.g, Thhalv10012869m.g, Thhalv10025186m.g, Thhalv10000897m.g, Thhalv10005209m.g, Thhalv10004049m.g, Thhalv10010041m.g, Thhalv10020656m.g, Thhalv10013162m.g, Thhalv10011150m.g, Thhalv10022636m.g, Thhalv10024221m.g, Thhalv10011163m.g, Thhalv10022242m.g, Thhalv10015015m.g, Thhalv10018094m.g, Thhalv10021189m.g, Thhalv10009167m.g, Thhalv10029172m.g, Thhalv10019205m.g, Thhalv10018190m.g, Thhalv10003640m.g, Thhalv10025257m.g, Thhalv10016501m.g,
Thhalv10008541m.g, Thhalv10020130m.g, Thhalv10023638m.g, Thhalv10014525m.g, Thhalv10009812m.g, Thhalv10013319m.g, Thhalv10015666m.g, Thhalv10010732m.g, Thhalv10004188m.g, Thhalv10020153m.g, Thhalv10003687m.g, Thhalv10004273m.g, Thhalv10014514m.g, Thhalv10025477m.g, Thhalv10014948m.g, Thhalv10028905m.g, Thhalv10020940m.g, Thhalv10022203m.g, Thhalv10024275m.g, Thhalv10015338m.g, Thhalv10005005m.g, Thhalv10018005m.g, Thhalv10010805m.g, Thhalv10024265m.g, Thhalv10014193m.g,
Thhalv10001473m.g, Thhalv10004015m.g, Thhalv10014371m.g, Thhalv10008564m.g, Thhalv10005011m.g, Thhalv10011410m.g, Thhalv10025672m.g, Thhalv10009956m.g, Thhalv10001465m.g, Thhalv10011996m.g, Thhalv10013375m.g, Thhalv10012315m.g, Thhalv10019768m.g, Thhalv10009734m.g, Thhalv10004479m.g, Thhalv10017119m.g, Thhalv10027246m.g, Thhalv10027467m.g, Thhalv10021010m.g, Thhalv10016190m.g, Thhalv10012497m.g, Thhalv10006142m.g, Thhalv10017984m.g, Thhalv10005579m.g, Thhalv10019463m.g,
Thhalv10007462m.g, Thhalv10022597m.g, Thhalv10007611m.g, Thhalv10012581m.g, Thhalv10014934m.g, Thhalv10021055m.g, Thhalv10004478m.g, Thhalv10022246m.g, Thhalv10020987m.g, Thhalv10001760m.g, Thhalv10014524m.g, Thhalv10016226m.g, Thhalv10011754m.g, Thhalv10001030m.g, Thhalv10014119m.g, Thhalv10026581m.g, Thhalv10019853m.g, Thhalv10004275m.g, Thhalv10004507m.g, Thhalv10002385m.g, Thhalv10012397m.g, Thhalv10025829m.g, Thhalv10016111m.g, Thhalv10023520m.g, Thhalv10004775m.g,
Thhalv10016522m.g, Thhalv10008571m.g, Thhalv10013013m.g, Thhalv10016382m.g, Thhalv10019704m.g, Thhalv10020836m.g, Thhalv10013632m.g, Thhalv10016146m.g, Thhalv10009506m.g, Thhalv10004927m.g, Thhalv10011335m.g, Thhalv10010540m.g, Thhalv10027024m.g, Thhalv10005901m.g, Thhalv10000497m.g, Thhalv10018869m.g, Thhalv10008672m.g, Thhalv10021465m.g, Thhalv10016594m.g, Thhalv10001972m.g, Thhalv10015849m.g, Thhalv10029277m.g, Thhalv10027272m.g, Thhalv10019633m.g, Thhalv10006987m.g,
Thhalv10000731m.g, Thhalv10026231m.g, Thhalv10012883m.g, Thhalv10027360m.g, Thhalv10009807m.g, Thhalv10015150m.g, Thhalv10007972m.g, Thhalv10013662m.g, Thhalv10024327m.g, Thhalv10021008m.g, Thhalv10011370m.g, Thhalv10013725m.g, Thhalv10019817m.g, Thhalv10029093m.g, Thhalv10025111m.g, Thhalv10005783m.g, Thhalv10025043m.g, Thhalv10024371m.g, Thhalv10025289m.g, Thhalv10021775m.g, Thhalv10005282m.g, Thhalv10008226m.g, Thhalv10003555m.g, Thhalv10015669m.g, Thhalv10001288m.g,
Thhalv10001493m.g, Thhalv10011144m.g, Thhalv10024703m.g, Thhalv10019680m.g, Thhalv10010237m.g, Thhalv10021020m.g, Thhalv10012775m.g, Thhalv10004444m.g, Thhalv10002675m.g, Thhalv10005756m.g, Thhalv10019714m.g, Thhalv10009966m.g, Thhalv10004939m.g, Thhalv10009197m.g, Thhalv10010689m.g, Thhalv10024270m.g, Thhalv10018229m.g, Thhalv10017825m.g, Thhalv10016876m.g, Thhalv10001295m.g, Thhalv10006861m.g, Thhalv10026945m.g, Thhalv10013242m.g, Thhalv10001443m.g, Thhalv10004614m.g,
Thhalv10022175m.g, Thhalv10028025m.g, Thhalv10010576m.g, Thhalv10018367m.g, Thhalv10021979m.g, Thhalv10004321m.g, Thhalv10001666m.g, Thhalv10009862m.g, Thhalv10028976m.g, Thhalv10016632m.g, Thhalv10008754m.g, Thhalv10009921m.g, Thhalv10025943m.g, Thhalv10009299m.g, Thhalv10010703m.g, Thhalv10007669m.g, Thhalv10009177m.g, Thhalv10020123m.g, Thhalv10000375m.g, Thhalv10023921m.g, Thhalv10028294m.g, Thhalv10025344m.g, Thhalv10001528m.g, Thhalv10002930m.g, Thhalv10015330m.g,
Thhalv10020029m.g, Thhalv10019619m.g, Thhalv10028980m.g, Thhalv10013571m.g, Thhalv10011408m.g, Thhalv10026043m.g, Thhalv10004043m.g, Thhalv10016307m.g, Thhalv10013027m.g, Thhalv10022051m.g, Thhalv10020775m.g, Thhalv10026595m.g, Thhalv10027100m.g, Thhalv10023128m.g, Thhalv10020014m.g, Thhalv10005949m.g, Thhalv10009093m.g, Thhalv10022042m.g, Thhalv10003530m.g, Thhalv10013155m.g, Thhalv10022527m.g, Thhalv10002631m.g, Thhalv10022264m.g, Thhalv10005309m.g, Thhalv10006276m.g,
Thhalv10023406m.g, Thhalv10022338m.g, Thhalv10025537m.g, Thhalv10002792m.g, Thhalv10008065m.g, Thhalv10005227m.g, Thhalv10024204m.g, Thhalv10001525m.g, Thhalv10001491m.g, Thhalv10006503m.g, Thhalv10006045m.g, Thhalv10005739m.g, Thhalv10021940m.g, Thhalv10007232m.g, Thhalv10023477m.g, Thhalv10028368m.g, Thhalv10010794m.g, Thhalv10014679m.g, Thhalv10016421m.g, Thhalv10027657m.g, Thhalv10004128m.g, Thhalv10008851m.g, Thhalv10000220m.g, Thhalv10024866m.g, Thhalv10011865m.g,
Thhalv10004102m.g, Thhalv10020333m.g, Thhalv10016426m.g, Thhalv10016480m.g, Thhalv10026336m.g, Thhalv10003279m.g, Thhalv10006720m.g, Thhalv10027461m.g, Thhalv10012603m.g, Thhalv10021243m.g, Thhalv10025529m.g, Thhalv10016100m.g, Thhalv10028187m.g, Thhalv10024196m.g, Thhalv10011516m.g, Thhalv10021667m.g, Thhalv10009532m.g, Thhalv10020789m.g, Thhalv10012871m.g, Thhalv10015446m.g, Thhalv10018330m.g, Thhalv10014545m.g, Thhalv10018719m.g, Thhalv10013792m.g, Thhalv10015577m.g,
Thhalv10004109m.g, Thhalv10025871m.g, Thhalv10022350m.g, Thhalv10011295m.g, Thhalv10016751m.g, Thhalv10006512m.g, Thhalv10007576m.g, Thhalv10027940m.g, Thhalv10025575m.g, Thhalv10025906m.g, Thhalv10016248m.g, Thhalv10016073m.g, Thhalv10001399m.g, Thhalv10008190m.g, Thhalv10023478m.g, Thhalv10013049m.g, Thhalv10006226m.g, Thhalv10020372m.g, Thhalv10018360m.g, Thhalv10001727m.g, Thhalv10024633m.g, Thhalv10001247m.g, Thhalv10009090m.g, Thhalv10004200m.g, Thhalv10021281m.g,
Thhalv10013266m.g, Thhalv10024823m.g, Thhalv10015661m.g, Thhalv10027811m.g, Thhalv10019432m.g, Thhalv10025112m.g, Thhalv10006285m.g, Thhalv10016654m.g, Thhalv10016910m.g, Thhalv10016218m.g, Thhalv10018599m.g, Thhalv10011054m.g, Thhalv10023253m.g, Thhalv10015348m.g, Thhalv10013668m.g, Thhalv10025624m.g, Thhalv10007918m.g, Thhalv10002570m.g, Thhalv10021634m.g, Thhalv10017587m.g, Thhalv10014518m.g, Thhalv10007888m.g, Thhalv10001418m.g, Thhalv10009789m.g, Thhalv10004330m.g,
Thhalv10001341m.g, Thhalv10019201m.g, Thhalv10002622m.g, Thhalv10006377m.g, Thhalv10022198m.g, Thhalv10025961m.g, Thhalv10009100m.g, Thhalv10022031m.g, Thhalv10011419m.g, Thhalv10012852m.g, Thhalv10023032m.g, Thhalv10022555m.g, Thhalv10025046m.g, Thhalv10015380m.g, Thhalv10004751m.g, Thhalv10000221m.g, Thhalv10020626m.g, Thhalv10027216m.g, Thhalv10017564m.g, Thhalv10017783m.g, Thhalv10007523m.g, Thhalv10013016m.g, Thhalv10025823m.g, Thhalv10016863m.g, Thhalv10009466m.g,
Thhalv10004889m.g, Thhalv10011314m.g, Thhalv10028562m.g, Thhalv10015571m.g, Thhalv10015359m.g, Thhalv10001555m.g, Thhalv10028245m.g, Thhalv10016724m.g, Thhalv10028452m.g, Thhalv10026821m.g, Thhalv10000267m.g, Thhalv10021604m.g, Thhalv10027898m.g, Thhalv10005793m.g, Thhalv10022960m.g, Thhalv10014941m.g, Thhalv10016997m.g, Thhalv10021164m.g, Thhalv10010078m.g, Thhalv10012085m.g, Thhalv10021789m.g, Thhalv10010628m.g, Thhalv10007223m.g, Thhalv10005910m.g, Thhalv10026809m.g,
Thhalv10024225m.g, Thhalv10017723m.g, Thhalv10021505m.g, Thhalv10006499m.g, Thhalv10021078m.g, Thhalv10001634m.g, Thhalv10009114m.g, Thhalv10029241m.g, Thhalv10020850m.g, Thhalv10024896m.g, Thhalv10013781m.g, Thhalv10002168m.g, Thhalv10013464m.g, Thhalv10000163m.g, Thhalv10025351m.g, Thhalv10014228m.g, Thhalv10002373m.g, Thhalv10010727m.g, Thhalv10001987m.g, Thhalv10004335m.g, Thhalv10000926m.g, Thhalv10025481m.g, Thhalv10003285m.g, Thhalv10007282m.g, Thhalv10016610m.g,
Thhalv10021804m.g, Thhalv10010014m.g, Thhalv10021543m.g, Thhalv10004582m.g, Thhalv10002526m.g, Thhalv10003357m.g, Thhalv10009699m.g, Thhalv10016679m.g, Thhalv10009975m.g, Thhalv10025527m.g, Thhalv10022368m.g, Thhalv10026418m.g, Thhalv10006035m.g, Thhalv10010478m.g, Thhalv10004178m.g, Thhalv10020828m.g, Thhalv10004604m.g, Thhalv10017305m.g, Thhalv10013675m.g, Thhalv10013956m.g, Thhalv10023514m.g, Thhalv10028293m.g, Thhalv10007596m.g, Thhalv10012984m.g, Thhalv10007004m.g,
Thhalv10010374m.g, Thhalv10004856m.g, Thhalv10006171m.g, Thhalv10022319m.g, Thhalv10011918m.g, Thhalv10001415m.g, Thhalv10008511m.g, Thhalv10027830m.g, Thhalv10025623m.g, Thhalv10009004m.g, Thhalv10024471m.g, Thhalv10025371m.g, Thhalv10004370m.g, Thhalv10010040m.g, Thhalv10008513m.g, Thhalv10009439m.g, Thhalv10004449m.g, Thhalv10016624m.g, Thhalv10027488m.g, Thhalv10005091m.g, Thhalv10008349m.g, Thhalv10002636m.g, Thhalv10004606m.g, Thhalv10025215m.g, Thhalv10007188m.g,
Thhalv10015294m.g, Thhalv10022934m.g, Thhalv10026571m.g, Thhalv10015023m.g, Thhalv10029281m.g, Thhalv10026549m.g, Thhalv10023622m.g, Thhalv10019233m.g, Thhalv10001243m.g, Thhalv10023324m.g, Thhalv10003110m.g, Thhalv10006498m.g, Thhalv10005524m.g, Thhalv10012841m.g, Thhalv10012588m.g, Thhalv10004851m.g, Thhalv10007555m.g, Thhalv10018916m.g, Thhalv10021702m.g, Thhalv10029210m.g, Thhalv10017027m.g, Thhalv10003664m.g, Thhalv10020702m.g, Thhalv10026482m.g, Thhalv10005621m.g,
Thhalv10003630m.g, Thhalv10008050m.g, Thhalv10004156m.g, Thhalv10022193m.g, Thhalv10001700m.g, Thhalv10011060m.g, Thhalv10023091m.g, Thhalv10028570m.g, Thhalv10007678m.g, Thhalv10004454m.g, Thhalv10003150m.g, Thhalv10009505m.g, Thhalv10012278m.g, Thhalv10019097m.g, Thhalv10018763m.g, Thhalv10000956m.g, Thhalv10026108m.g, Thhalv10023636m.g, Thhalv10019769m.g, Thhalv10016907m.g, Thhalv10025292m.g, Thhalv10024807m.g, Thhalv10000774m.g, Thhalv10015114m.g, Thhalv10011297m.g,
Thhalv10001326m.g, Thhalv10024488m.g, Thhalv10013978m.g, Thhalv10018443m.g, Thhalv10004224m.g, Thhalv10021374m.g, Thhalv10011678m.g, Thhalv10009186m.g, Thhalv10000110m.g, Thhalv10007060m.g, Thhalv10028524m.g, Thhalv10012480m.g, Thhalv10025271m.g, Thhalv10015037m.g, Thhalv10020903m.g, Thhalv10025960m.g, Thhalv10027162m.g, Thhalv10012661m.g, Thhalv10027704m.g, Thhalv10009538m.g, Thhalv10010243m.g, Thhalv10009918m.g, Thhalv10020793m.g, Thhalv10023999m.g, Thhalv10010272m.g,
Thhalv10023489m.g, Thhalv10004794m.g, Thhalv10024608m.g, Thhalv10007264m.g, Thhalv10027268m.g, Thhalv10020024m.g, Thhalv10010448m.g, Thhalv10018260m.g, Thhalv10005395m.g, Thhalv10004743m.g, Thhalv10011398m.g, Thhalv10001920m.g, Thhalv10005830m.g, Thhalv10026588m.g, Thhalv10013124m.g, Thhalv10021810m.g, Thhalv10003815m.g, Thhalv10009424m.g, Thhalv10007508m.g, Thhalv10017237m.g, Thhalv10018069m.g, Thhalv10013830m.g, Thhalv10006757m.g, Thhalv10024319m.g, Thhalv10021897m.g,
Thhalv10015079m.g, Thhalv10011180m.g, Thhalv10027346m.g, Thhalv10028243m.g, Thhalv10012446m.g, Thhalv10014285m.g, Thhalv10013566m.g, Thhalv10021919m.g, Thhalv10008995m.g, Thhalv10010015m.g, Thhalv10024456m.g, Thhalv10008679m.g, Thhalv10027291m.g, Thhalv10009322m.g, Thhalv10024302m.g, Thhalv10019217m.g, Thhalv10025826m.g, Thhalv10028125m.g, Thhalv10022018m.g, Thhalv10023724m.g, Thhalv10019052m.g, Thhalv10018762m.g, Thhalv10005645m.g, Thhalv10008259m.g, Thhalv10017592m.g,
Thhalv10008566m.g, Thhalv10016702m.g, Thhalv10012595m.g, Thhalv10029067m.g, Thhalv10004022m.g, Thhalv10005724m.g, Thhalv10016117m.g, Thhalv10014494m.g, Thhalv10001302m.g, Thhalv10003412m.g, Thhalv10023722m.g, Thhalv10002112m.g, Thhalv10016003m.g, Thhalv10023744m.g, Thhalv10005069m.g, Thhalv10012892m.g, Thhalv10004637m.g, Thhalv10023376m.g, Thhalv10029374m.g, Thhalv10004846m.g, Thhalv10000409m.g, Thhalv10010537m.g, Thhalv10008705m.g, Thhalv10022433m.g, Thhalv10025204m.g,
Thhalv10026380m.g, Thhalv10017264m.g, Thhalv10016427m.g, Thhalv10008690m.g, Thhalv10025612m.g, Thhalv10000332m.g, Thhalv10026959m.g, Thhalv10007233m.g, Thhalv10004265m.g, Thhalv10003420m.g, Thhalv10026164m.g, Thhalv10026866m.g, Thhalv10009028m.g, Thhalv10027596m.g, Thhalv10005829m.g, Thhalv10023375m.g, Thhalv10009663m.g, Thhalv10020530m.g, Thhalv10004008m.g, Thhalv10020357m.g, Thhalv10000062m.g, Thhalv10027389m.g, Thhalv10003601m.g, Thhalv10028341m.g, Thhalv10009689m.g,
Thhalv10027647m.g, Thhalv10025148m.g, Thhalv10008487m.g, Thhalv10003003m.g, Thhalv10029315m.g, Thhalv10019856m.g, Thhalv10027617m.g, Thhalv10018251m.g, Thhalv10012777m.g, Thhalv10013634m.g, Thhalv10006390m.g, Thhalv10025521m.g, Thhalv10009164m.g, Thhalv10011423m.g, Thhalv10015457m.g, Thhalv10011253m.g, Thhalv10029288m.g, Thhalv10024295m.g, Thhalv10016656m.g, Thhalv10019340m.g, Thhalv10021563m.g, Thhalv10026293m.g, Thhalv10028913m.g, Thhalv10004020m.g, Thhalv10026583m.g,
Thhalv10025299m.g, Thhalv10019003m.g, Thhalv10009133m.g, Thhalv10006747m.g, Thhalv10022278m.g, Thhalv10016487m.g, Thhalv10027433m.g, Thhalv10009395m.g, Thhalv10022536m.g, Thhalv10021085m.g, Thhalv10025752m.g, Thhalv10005653m.g, Thhalv10018218m.g, Thhalv10016031m.g
